Propanoyl-CoA degradation in Stakelama pacifica

Class: Metabolic intermediate metabolism. Proteins placed by automatic annotation (unreviewed entries).

Sub-pathway: succinyl-CoA from propanoyl-CoA
Step 1 of 3: propionyl-CoA carboxylase (EC 6.4.1.3). Genes: EV664_1091 (A0A4R6FH32)
  propanoyl-CoA + hydrogencarbonate + ATP = (S)-methylmalonyl-CoA + ADP + phosphate + H(+) [RHEA:23720]
